# 676714170 targets

Organism: Sisymbrium irio
Source: PlantRegMap
Method: promoter scan with the factor's binding motif, no further support

Genes with the motif in their promoter (608):
676705474, 676770422, 676726228, 676699046, 676780558, 676719644, 676730374, 676715792, 676701450, 676771240, 676766632, 676698428, 676775382, 676730202, 676769786, 676762048, 676794132, 676776780, 676745136, 676731658, 676776108, 676716330, 676759516, 676764680, 676736682,
676706246, 676785170, 676707662, 676753380, 676790282, 676768596, 676719458, 676747804, 676701224, 676753112, 676754720, 676766818, 676717470, 676700430, 676727048, 676760458, 676710486, 676748324, 676761418, 676753052, 676783762, 676785482, 676700412, 676715640, 676743310,
676702082, 676712508, 676712220, 676786566, 676707248, 676756308, 676764558, 676775402, 676772904, 676719850, 676743924, 676726366, 676699444, 676696806, 676788044, 676700954, 676728432, 676715534, 676717160, 676784680, 676730634, 676773314, 676707476, 676763578, 676744410,
676786562, 676795012, 676730466, 676702296, 676758576, 676702058, 676779334, 676703170, 676739998, 676703994, 676723172, 676794660, 676703626, 676783800, 676726376, 676750880, 676722620, 676701606, 676702984, 676789858, 676755978, 676787280, 676765534, 676730326, 676725880,
676704314, 676721316, 676750818, 676746308, 676711988, 676770256, 676732884, 676785806, 676762128, 676757814, 676703526, 676774266, 676698790, 676697122, 676762986, 676704216, 676785906, 676791278, 676711186, 676765504, 676766056, 676727068, 676763436, 676696284, 676776590,
676703530, 676747440, 676702920, 676769914, 676708120, 676712790, 676711862, 676737552, 676725098, 676763538, 676701642, 676741842, 676761872, 676729452, 676768994, 676787366, 676750552, 676703412, 676769720, 676771546, 676709928, 676782558, 676758112, 676746300, 676744836,
676720960, 676722664, 676748724, 676770984, 676785908, 676735634, 676759944, 676791694, 676759236, 676786998, 676790778, 676715260, 676756510, 676743538, 676736218, 676747010, 676770868, 676775236, 676707002, 676695732, 676794210, 676722590, 676735158, 676707082, 676729720,
676698368, 676711166, 676713380, 676783180, 676698424, 676733488, 676778740, 676718492, 676747580, 676709452, 676773416, 676768490, 676772320, 676793838, 676698476, 676758886, 676712882, 676706696, 676704312, 676707676, 676718588, 676701034, 676701088, 676727892, 676697326,
676699090, 676710730, 676774872, 676717838, 676755022, 676697458, 676738918, 676703208, 676733052, 676790906, 676762416, 676735326, 676703258, 676733758, 676714324, 676778434, 676777294, 676707200, 676770154, 676756520, 676780500, 676782454, 676729342, 676738940, 676773406,
676776430, 676753696, 676723592, 676702200, 676722366, 676771606, 676718016, 676788078, 676771198, 676760632, 676721602, 676718568, 676750884, 676765322, 676771222, 676723876, 676702342, 676776390, 676790556, 676737582, 676701042, 676779126, 676707378, 676713830, 676763714,
676733520, 676759874, 676727854, 676704866, 676716438, 676759464, 676695452, 676762308, 676746296, 676739138, 676708070, 676710498, 676738958, 676704892, 676720216, 676747168, 676713746, 676761042, 676785448, 676720338, 676743556, 676719134, 676740302, 676733272, 676771246,
676794094, 676746828, 676720848, 676704442, 676723314, 676703928, 676704722, 676764166, 676759506, 676697362, 676723590, 676744038, 676776360, 676744976, 676794292, 676713910, 676788692, 676754250, 676790338, 676735156, 676703952, 676761538, 676740334, 676784912, 676740990,
676748806, 676759502, 676700708, 676784106, 676763618, 676717130, 676702320, 676707066, 676724184, 676783802, 676755002, 676746352, 676744866, 676701180, 676740948, 676731434, 676698912, 676718828, 676715254, 676746138, 676708010, 676703112, 676725064, 676769592, 676776866,
676774480, 676740570, 676720886, 676748470, 676784932, 676770316, 676715650, 676783292, 676783182, 676697204, 676702300, 676792562, 676780014, 676723058, 676701152, 676777366, 676707414, 676782546, 676700928, 676763456, 676719158, 676790916, 676706832, 676704516, 676781748,
676714260, 676752380, 676785186, 676758370, 676735812, 676776746, 676770476, 676774222, 676727168, 676746278, 676711686, 676713004, 676784964, 676701032, 676705616, 676754202, 676758378, 676707270, 676766556, 676788636, 676740244, 676705546, 676711278, 676734158, 676729538,
676731766, 676738420, 676758568, 676739996, 676778338, 676726116, 676793118, 676762302, 676787000, 676778386, 676770356, 676753514, 676729916, 676752778, 676792736, 676791740, 676752668, 676770250, 676774086, 676718508, 676707504, 676760444, 676727446, 676764116, 676777088,
676774352, 676702186, 676733522, 676778436, 676701452, 676713912, 676759584, 676779270, 676775398, 676711432, 676739048, 676748484, 676790880, 676730226, 676747328, 676717034, 676779618, 676706378, 676775384, 676706432, 676773752, 676704136, 676780564, 676711160, 676769998,
676707752, 676774490, 676765576, 676770818, 676707210, 676768394, 676704636, 676768056, 676763526, 676758888, 676700480, 676738078, 676735380, 676764656, 676713298, 676778524, 676717140, 676705730, 676787728, 676747012, 676711086, 676768392, 676698320, 676774500, 676699884,
676747132, 676714330, 676788582, 676772636, 676736410, 676787014, 676717138, 676758734, 676707298, 676701552, 676785348, 676770118, 676761038, 676739942, 676726350, 676706926, 676788930, 676717584, 676739428, 676740434, 676696694, 676779136, 676704836, 676737182, 676753820,
676723568, 676742564, 676704506, 676735574, 676745866, 676776666, 676724776, 676770712, 676745054, 676778632, 676707212, 676744000, 676756454, 676750742, 676700410, 676734446, 676754646, 676750740, 676726314, 676704194, 676698064, 676755450, 676722716, 676735942, 676739050,
676708336, 676766294, 676756396, 676789760, 676752004, 676718610, 676720312, 676708734, 676706658, 676705586, 676727758, 676732200, 676778140, 676716430, 676792338, 676761904, 676778120, 676764364, 676705352, 676718768, 676773698, 676762586, 676707418, 676706412, 676760118,
676785898, 676764742, 676788176, 676756616, 676778494, 676775794, 676710402, 676706834, 676727124, 676733718, 676704736, 676711986, 676737566, 676766936, 676764802, 676705694, 676743374, 676730780, 676735474, 676717494, 676706058, 676710510, 676791692, 676723028, 676769964,
676707052, 676724844, 676741114, 676746656, 676779108, 676784812, 676751816, 676706448, 676786748, 676702054, 676713932, 676703962, 676739814, 676704912, 676764560, 676794268, 676739460, 676704218, 676774746, 676713618, 676698842, 676779924, 676794952, 676724858, 676736060,
676734418, 676761604, 676716380, 676792510, 676765244, 676702990, 676756592, 676769068, 676704690, 676773074, 676794698, 676719862, 676777596, 676786412, 676747020, 676726712, 676770194, 676762280, 676792094, 676770346, 676700012, 676699554, 676750422, 676699798, 676709266,
676744078, 676740182, 676711208, 676784226, 676786466, 676701928, 676708404, 676703076
